Folate Metabolism in Neptuniibacter marinus ATR 1 1
Subsystem of EMBL GEMs Neptuniibacter marinus ATR 1 1, a genome-scale metabolic model of Neptuniibacter marinus ATR 1 1. It holds 13 reactions and 16 genes.
The model file names no subsystems; reactions are grouped by the subsystem or pathway that their identifiers have in BiGG, VMH, KEGG or MetaCyc, so a group may be only a fragment of its pathway.

reaction | equation | compartment | EC | gene rule | PMID
Dihydrofolate reductase | 7,8-Dihydrofolate + NADP+ <-> NADPH + Folate | cytosol | - | WP_067862922.1 | -
Glycolaldehyde dehydrogenase | Glycolaldehyde + H2O + NAD+ -> Glycolate + 2 H+ + NADH | cytosol | 1.2.1.21 | WP_067868445.1 or WP_067868454.1 | -
2-amino-4-hydroxy-6-hydroxymethyldihydropteridine diphosphokinase | ATP + 2 Amino 4 hydroxy 6 hydroxymethyl 7 8 dihydropteridine -> AMP + H+ + 2 Amino 4 hydroxy 6 hydroxymethyl 7 8 dihydropteridine diphosphate | cytosol | - | WP_067865225.1 | -
Dihydropteroate synthase | 4-Aminobenzoate + 2 Amino 4 hydroxy 6 hydroxymethyl 7 8 dihydropteridine diphosphate -> Dihydropteroate + Diphosphate | cytosol | 2.5.1.15 | WP_067868194.1 | -
Aminomethyltransferase | 5-Formyltetrahydrofolate + H+ -> H2O + 5,10-Methenyltetrahydrofolate | cytosol | 2.1.2.10 | WP_067863326.1 | -
Methenyltetrahydrofolate cyclohydrolase | H2O + 5,10-Methenyltetrahydrofolate <-> 10-Formyltetrahydrofolate + H+ | cytosol | 3.5.4.9 | WP_067866877.1 or WP_067867474.1 | -
Formyltetrahydrofolate deformylase | 10-Formyltetrahydrofolate + H2O -> Formate + H+ + 5,6,7,8-Tetrahydrofolate | cytosol | 3.5.1.10 | WP_067866875.1 or WP_067868650.1 | -
Glycine Cleavage System | Glycine + NAD+ + 5,6,7,8-Tetrahydrofolate -> CO2 + 5,10-Methylenetetrahydrofolate + NADH + Ammonium | cytosol | 2.1.2.10 | WP_067862951.1 and WP_067862953.1 and WP_067863533.1 and WP_067867008.1 | -
Methylenetetrahydrofolate dehydrogenase (NADP) | 5,10-Methylenetetrahydrofolate + NADP+ <-> 5,10-Methenyltetrahydrofolate + NADPH | cytosol | 1.5.1.5 | WP_067866877.1 or WP_067867474.1 | -
Tetrahydrofolate aminomethyltransferase | H2O + 5,10-Methenyltetrahydrofolate -> 5-Formyltetrahydrofolate + H+ | cytosol | 2.1.2.10 | WP_067862623.1 | -
Methylenetetrahydrofolate dehydrogenase  NAD | 5,10-Methylenetetrahydrofolate + NAD+ -> 5,10-Methenyltetrahydrofolate + NADH | cytosol | 1.5.1.15 | WP_067868692.1 | -
5,10-methylenetetrahydrofolate reductase (NADH) | H+ + 5,10-Methylenetetrahydrofolate + NADH -> 5-Methyltetrahydrofolate + NAD+ | cytosol | 1.5.1.20 | - | -
5 10 methylenetetrahydrofolatereductase  NADPH | 2 H+ + 5,10-Methylenetetrahydrofolate + NADPH -> 5-Methyltetrahydrofolate + NADP+ | cytosol | 1.5.1.20 | - | -